Sulfur metabolism in Nitrosomonas nitrosa Nm146
Subsystem of EMBL GEMs Nitrosomonas nitrosa Nm146, a genome-scale metabolic model of Nitrosomonas nitrosa Nm146. It holds 3 reactions and 3 genes.
The model file names no subsystems; reactions are grouped by the subsystem or pathway that their identifiers have in BiGG, VMH, KEGG or MetaCyc, so a group may be only a fragment of its pathway.

1. Adenosine 5'-phosphosulfate reductase; (APSR), EC 1.8.4.10
   Adenosine 5'-phosphosulfate + Reduced thioredoxin → AMP + 2 H+ + Sulfite + Oxidized thioredoxin  (cytosol)
   Genes: WP_090666841.1

2. Sulfite reductase (NADPH2) (SULRi), EC 1.8.1.2
   5 H+ + 3 NADPH + Sulfite → 3 H2O + Hydrogen sulfide + 3 NADP+  (cytosol)
   Genes: WP_090669657.1 and WP_090669659.1

3. Thiosulfate Reductase (TSULR3e), EC 2.8.1.3
   2 Reduced glutathione + Thiosulfate ⇌ Oxidized glutathione + Hydrogen sulfide + Sulfite  (cytosol)

Genes: WP_090666841.1, WP_090669657.1, WP_090669659.1